Pathway: Cyanoamino acid metabolism - Glaciecola sp. 4H-3-7+YE-5
KEGG pathway gag00460
Organism: Glaciecola sp. 4H-3-7+YE-5 (Prokaryotes > Bacteria > other Gammaproteobacteria > Glaciecola)
Genes are placed on KEGG's reference pathway by orthology. The organism may not use every step.
Class: Metabolism > Metabolism of other amino acids

Reactions
* alpha-Aminopropiononitrile => Alanine. alpha-Aminopropiononitrile + 2 H2O <=> Alanine + Ammonia (R03542, EC 3.5.5.1). Catalysed by nitrilase: Glaag_4118.
* gamma-Amino-gamma-cyanobutanoate => Glutamate. gamma-Amino-gamma-cyanobutanoate + 2 H2O <=> Glutamate + Ammonia (R01887, EC 3.5.5.1). Catalysed by nitrilase: Glaag_4118.
* L-Asparagine => L-Aspartate. L-Asparagine + H2O <=> L-Aspartate + Ammonia (R00485, EC 3.5.1.1). Catalysed by L-asparaginase: Glaag_2786.
* 3-Cyano-L-alanine => gamma-Glutamyl-beta-cyanoalanine. 3-Cyano-L-alanine + L-Glutamate <=> gamma-Glutamyl-beta-cyanoalanine + H2O (R03970, EC 2.3.2.2). Catalysed by gamma-glutamyltranspeptidase / glutathione hydrolase: Glaag_0900, Glaag_1872.
* 3-Aminopropiononitrile => gamma-Glutamyl-beta-aminopropiononitrile. 3-Aminopropiononitrile + L-Glutamate <=> gamma-Glutamyl-beta-aminopropiononitrile + H2O (R03971, EC 2.3.2.2). Catalysed by gamma-glutamyltranspeptidase / glutathione hydrolase: Glaag_0900, Glaag_1872.
* Dhurrin => (S)-4-Hydroxymandelonitrile. Dhurrin + H2O <=> (S)-4-Hydroxymandelonitrile + beta-D-Glucose (R10035, EC 3.2.1.21). Catalysed by beta-glucosidase: Glaag_3503, Glaag_3726; beta-glucosidase: Glaag_3724.
* Glycine <=> L-Serine. 5,10-Methylenetetrahydrofolate + Glycine + H2O <=> Tetrahydrofolate + L-Serine (R00945, EC 2.1.2.1). Catalysed by glycine hydroxymethyltransferase: Glaag_3099.
* Prunasin => Mandelonitrile. Prunasin + H2O <=> Mandelonitrile + D-Glucose (R02558, EC 3.2.1.21). Catalysed by beta-glucosidase: Glaag_3503, Glaag_3726; beta-glucosidase: Glaag_3724.
* Amygdalin => Prunasin. Prunasin + D-Glucose <=> Amygdalin + H2O (R02985, EC 3.2.1.21). Catalysed by beta-glucosidase: Glaag_3503, Glaag_3726; beta-glucosidase: Glaag_3724.
* Lotaustralin => (2R)-2-Hydroxy-2-methylbutanenitrile. Lotaustralin + H2O <=> (2R)-2-Hydroxy-2-methylbutanenitrile + beta-D-Glucose (R10039, EC 3.2.1.21). Catalysed by beta-glucosidase: Glaag_3503, Glaag_3726; beta-glucosidase: Glaag_3724.
* Linamarin => Acetone cyanohydrin. Linamarin + H2O <=> Acetone cyanohydrin + beta-D-Glucose (R10040, EC 3.2.1.21). Catalysed by beta-glucosidase: Glaag_3503, Glaag_3726; beta-glucosidase: Glaag_3724.

Compounds on the reference map, across all species
Ammonia; Glycine; L-Aspartate; L-Serine; L-Phenylalanine; L-Tyrosine; L-Cysteine; L-Asparagine; L-Valine; Glutamate; L-Isoleucine; Formamide; Mandelonitrile; Prunasin; Hydrogen cyanide; Alanine; Linamarin; 3-Cyano-L-alanine; Acetone cyanohydrin; N-Hydroxy-L-tyrosine; (E)-2-Methylpropanal oxime; (S)-4-Hydroxymandelonitrile; (E)-4-Hydroxyphenylacetaldoxime; Dhurrin; 3-Aminopropiononitrile; gamma-Glutamyl-beta-cyanoalanine; alpha-Aminopropiononitrile; gamma-Amino-gamma-cyanobutanoate; gamma-Glutamyl-beta-aminopropiononitrile; Amygdalin; Lotaustralin; N,N-Dihydroxy-L-tyrosine; Phenylacetonitrile; (Z)-Phenylacetaldehyde oxime; (2R)-2-Hydroxy-2-methylbutanenitrile; (E)-2-Methylbutanal oxime; N-Hydroxy-L-phenylalanine; (E)-Phenylacetaldoxime; N,N-Dihydroxy-L-phenylalanine; N-Hydroxy-L-isoleucine; N,N-Dihydroxy-L-isoleucine; (Z)-2-Methylbutanal oxime; N-Hydroxy-L-valine; N,N-Dihydroxy-L-valine; (Z)-2-Methylpropanal oxime

Related pathways
* Alanine, aspartate and glutamate metabolism; Glycine, serine and threonine metabolism; Cysteine and methionine metabolism; Valine, leucine and isoleucine biosynthesis; Tyrosine metabolism; Phenylalanine metabolism; beta-Alanine metabolism; Selenocompound metabolism; D-Amino acid metabolism; Glutathione metabolism; Nitrogen metabolism
